One subsystem of EMBL GEMs Corynebacterium timonense 5401744, a genome-scale metabolic model of Corynebacterium timonense 5401744: 5 reactions and 4 genes.
The model file names no subsystems; reactions are grouped by the subsystem or pathway that their identifiers have in BiGG, VMH, KEGG or MetaCyc, so a group may be only a fragment of its pathway.

1. FMNH2 dependent monooxygenase
   Reduced FMN + O2 + Taurine -> Aminoacetaldehyde + FMN + H+ + H2O + Sulfite  (cytosol)
   Genes: WP_019193496.1

2. Aminoacetaldehyde oxidation
   Aminoacetaldehyde + H2O + NAD+ -> Glycine + 2 H+ + NADH  (cytosol)
   Genes: WP_019194744.1

3. MSHAMID
   H2O + Bimane conjugated mycothiol (mtb) -> 1D-myo-inositol 2-deoxy-D-glucopyranoside + Acetyl-cystine-bimane  (cytosol)
   Genes: WP_040421264.1

4. Mycothiol synthase
   Acetyl-CoA + Cys-1D-myo-inositol 2-deoxy-D-glucopyranoside -> CoA + Mycothiol (reduced)  (cytosol)
   Genes: WP_019195068.1

5. PAPSSH, EC 3.6.2.2
   H2O + 3'-Phosphoadenylyl sulfate -> 2 H+ + Adenosine 3',5'-bisphosphate + Sulfate  (cytosol)

Genes: WP_019194744.1, WP_019193496.1, WP_040421264.1, WP_019195068.1

Subsystem: Sulfur metabolism